Cytokinins 9-N-glucoside biosynthesis

Organism: Prunus avium
Source: Plant Reactome R-PAV-1119375; GO: cytokinin biosynthetic process (GO:0009691)

Inferred computationally, by protein orthology, from the curated rice pathway; names of forms and residue numbers follow that pathway's proteins.

Part of: Hormone signaling, transport, and metabolism

Steps (the source gives no order):

Reaction 1: trans-zeatin+UDP-D-glucose->trans-zeatin-9-N-glucoside+UDP
Equation: trans-zeatin + UDP-Glc => trans-zeatin-9-N-glucoside + UDP
Compartment: cytosol
Where:
  UDP-Glc = UDP-alpha-D-glucose(2-)
  trans-zeatin-9-N-glucoside = 9-(alpha-D-glucosyl)-trans-zeatin

Reaction 2: dihydrozeatin+UDP-D-glucose->dihydrozeatin-9-N-glucoside+UDP
Equation: dihydrozeatin + UDP-Glc => dihydrozeatin-9-N-glucoside + UDP
Compartment: cytosol
Where:
  dihydrozeatin-9-N-glucoside = 9-(alpha-D-glucosyl)dihydrozeatin

Reaction 3: isopentenyladenine+UDP-D-glucose->isopentenyladenine-9-N-glucoside+UDP
Equation: isopentenyladenine + UDP-Glc => isopentenyladenine-9-N-glucoside + UDP
Compartment: cytosol
Enzyme or catalyst: UDP glucosyltransferase, hexosyltransferase activity (EC 2.4.1)
Where:
  isopentenyladenine = N(6)-dimethylallyladenine
  isopentenyladenine-9-N-glucoside = 9-(alpha-D-glucosyl)-N(6)-isopentenyladenine
  UDP glucosyltransferase = any of Homologues of UDP-glucoronosyl and UDP-glucosyl transferase domain containing protein (LOC_OS07G13770.1), LOC110770838
  Homologues of UDP-glucoronosyl and UDP-glucosyl transferase domain containing protein (LOC_OS07G13770.1) = any of LOC110769215, LOC110769219, Pav_sc0000554.1_g020.1.br, LOC110756601, Pav_sc0001663.1_g200.1.br, LOC110756600

Reaction 4: benzyladenine+UDP-D-glucose->benzyladenine-9-N-glucoside+UDP
Equation: benzyladenine + UDP-Glc => benzyladenine-9-N-glucoside + UDP
Compartment: cytosol
Where:
  benzyladenine = N-benzyladenine
  benzyladenine-9-N-glucoside = N-benzyl-9-(alpha-D-glucosyl)adenine

Reaction 5: kinetin+UDP-D-glucose->kinetin-9-N-glucoside+UDP
Equation: kinetin + UDP-Glc => kinetin-9-N-glucoside + UDP
Compartment: cytosol
Where:
  kinetin-9-N-glucoside = 9-(alpha-D-glucosyl)kinetin

Reaction 6: cis-zeatin+UDP-D-glucose->cis-zeatin-9-N-glucoside+UDP
Equation: cis-zeatin + UDP-Glc => cis-zeatin-9-N-glucoside + UDP
Compartment: cytosol
Where:
  cis-zeatin-9-N-glucoside = 9-(alpha-D-glucosyl)-cis-zeatin

Members (7): LOC110756600, LOC110756601, LOC110769215, LOC110769219, LOC110770838, Pav_sc0000554.1_g020.1.br, Pav_sc0001663.1_g200.1.br